glycerophosphodiester degradation

Organism: Zea mays CML52
Source: MaizeGDB_E2P2_CML52 E2P2 pathway table (computationally predicted pathway/genome database)

Identifier: PWY-6952
Pathway class: Glycerol Degradation
Linked pathways: glycerone phosphate -> glycolysis I (from glucose 6-phosphate)
Evidence in the reference record: experimental

Summary (from the reference record of this pathway):
Escherichia coli K12 possesses two systems the salvage of glycerophosphoryl diesters, the Glp system and the Ugp system.

In the Glp system, the glpQ gene encodes a periplasmic glycerophosphoryl diester phosphodiesterase (periplasmic GDP) which hydrolyzes deacylated phospholipids to an alcohol and sn-glycerol 3-phosphate. The latter is then transported into the cell by the GlpT transporter. Periplasmic GDP is specific for the glycerophospho- moiety of the substrate, while the alcohol can be any one of several alcohols. This provides the cell with the capability of channeling a wide variety of glycerophosphodiesters into the glpQT-encoded dissimilatory system.

In the Ugp system the diesters are hydrolyzed during transport at the cytoplasmic side of the inner membrane to sn-glycerol 3-phosphate and an alcohol by a cytoplasmic GDP, an enzyme encoded by the ugpQ gene. The Ugp system is induced when the cells are starved for inorganic phospate, which is generates phosphate by the system [PMID 1851953].

In Escherichia coli sn-glycerol 3-phosphate can be further metabolized to glycerone phosphate by either of two membrane-bound enzymes, depending on the growth conditions. The presumed role of this process is the salvage of glycerol and glycerol phosphates generated by the breakdown of phospholipids and triacylglycerol. Under aerobic conditions, a homodimeric aerobic glycerol-3-P dehydrogenase (encoded by the glpD gene) is produced, which can accept either oxygen or nitrate as the electron acceptor [PMID 340460]. Under anaerobic conditions, a different glycerol-3-P dehydrogenase is preferentially expressed. This tri-heteromeric protein complex, which is encoded by the glpACB operon, channels the electrons from sn-glycerol 3-phosphate to either fumarate or nitrate [PMID 3286606].

Reaction steps:
1. an sn-glycerol 3-phosphate + H2O => an alcohol + sn-glycerol 3-phosphate + H+ (EC 3.1.4.46; GLYCPDIESTER-RXN)
   enzyme: glycerophosphodiester phosphodiesterase, encoded by Zm00019ab006090, Zm00019ab034140, Zm00019ab036280, Zm00019ab049010, Zm00019ab082420, Zm00019ab158390, Zm00019ab173260, Zm00019ab189790, Zm00019ab195010, Zm00019ab196600, Zm00019ab224470, Zm00019ab231900, Zm00019ab238980, Zm00019ab294250, Zm00019ab314760, Zm00019ab315490, Zm00019ab318140, Zm00019ab323460, Zm00019ab323470, Zm00019ab348130, Zm00019ab348160, Zm00019ab357910, Zm00019ab357920, Zm00019ab411180
2. an electron-transfer quinone + sn-glycerol 3-phosphate [in] => an electron-transfer quinol + glycerone phosphate [in] (EC 1.1.5.3; RXN-15745; location: inner membrane (sensu Gram-negative Bacteria))
   enzyme: glycerol-3-phosphate dehydrogenase, encoded by Zm00019ab405800

Genes (25): Zm00019ab006090, Zm00019ab034140, Zm00019ab036280, Zm00019ab049010, Zm00019ab082420, Zm00019ab158390, Zm00019ab173260, Zm00019ab189790, Zm00019ab195010, Zm00019ab196600, Zm00019ab224470, Zm00019ab231900, Zm00019ab238980, Zm00019ab294250, Zm00019ab314760, Zm00019ab315490, Zm00019ab318140, Zm00019ab323460, Zm00019ab323470, Zm00019ab348130, Zm00019ab348160, Zm00019ab357910, Zm00019ab357920, Zm00019ab411180, Zm00019ab405800
